Tetrahydrofolate biosynthesis in Lactococcus lactis

Class: Cofactor biosynthesis. Proteins placed by automatic annotation (unreviewed entries).

Sub-pathway: 2-amino-4-hydroxy-6-hydroxymethyl-7,8-dihydropteridine diphosphate from 7,8-dihydroneopterin triphosphate
Step 4 of 4: 2-amino-4-hydroxy-6-hydroxymethyldihydropteridine diphosphokinase (EC 2.7.6.3). Genes: hppK (Q9L6G0)
  6-hydroxymethyl-7,8-dihydropterin + ATP = (7,8-dihydropterin-6-yl)methyl diphosphate + AMP + H(+) [RHEA:11412]
